One subsystem of 1307443.5 (emmamglass/PATHGENN), a genome-scale metabolic model of Fusobacterium hwasookii ChDC F206: 11 reactions and 9 genes.
The model file names no subsystems; reactions are grouped by the subsystem or pathway that their identifiers have in BiGG, VMH, KEGG or MetaCyc, so a group may be only a fragment of its pathway.
Identifiers like fhw:RN87_05420 are KEGG genes, often of other species, which seem to stand in for this genome's matching genes.

- 2-C-methyl-D-erythritol2-4-cyclodiphosphate + 2 H+ + 2 Reducedferredoxin <=> H2O + 1-Hydroxy-2-methyl-2-butenyl 4-diphosphate + 2 Oxidizedferredoxin in the cytosol. (E)-4-hydroxy-3-methylbut-2-en-1-yl-diphosphate:oxidized ferredoxin (EC 1.17.7.1), encoded by fhw:RN87_05420.
- 1-Hydroxy-2-methyl-2-butenyl 4-diphosphate + NADH + H+ => H2O + NAD + DMAPP in the cytosol. (E)-4-hydroxy-3-methylbut-2-en-1-yl diphosphate reductase (EC 1.17.1.2), encoded by fus:HMPREF0409_02068.
- DMAPP + Isopentenyldiphosphate => PPi + H+ + Geranyldiphosphate in the cytosol. (2E,6E)-farnesyl diphosphate synthetase (EC 2.5.1.1), encoded by fhw:RN87_10695.
- Isopentenyldiphosphate + Geranyldiphosphate => Farnesyldiphosphate + PPi + H+ in the cytosol. (2E,6E)-farnesyl diphosphate synthase (EC 2.5.1.10), encoded by fhw:RN87_10695.
- Isopentenyldiphosphate + Farnesyldiphosphate => Geranylgeranyl diphosphate + PPi + H+ in the cytosol. Trans,Trans-Farnesyl-Diphosphate:Isopentenyl-Diphosphate Farnesyltranstransferase (EC 2.5.1.29), encoded by fhw:RN87_10695.
- 4 Isopentenyldiphosphate + Farnesyldiphosphate => all-trans-Heptaprenyl diphosphate + 4 PPi + 4 H+ in the cytosol. Heppp Synthase (EC 2.5.1.30), encoded by sth:STH903 or fhw:RN87_09915.
- NADPH + H+ + 1-Hydroxy-2-methyl-2-butenyl 4-diphosphate => H2O + NADP + Isopentenyldiphosphate in the cytosol. (E)-4-hydroxy-3-methylbut-2-en-1-yl diphosphate reductase (EC 1.17.1.2), encoded by fus:HMPREF0409_02068.
- trans,trans,cis-Geranylgeranyl diphosphate + 7 Isopentenyldiphosphate => 7 PPi + 7 H+ + Bactoprenyl diphosphate in the cytosol. Di-Trans,Poly-Cis-Decaprenyl-Diphosphate:Isopentenyl-Diphosphate (EC 2.5.1.31), encoded by fhw:RN87_10690.
- 4--cytidine5-diphospho-2-C-methyl-D-erythritol + ATP <=> 2-phospho-4--cytidine5-diphospho-2-C-methyl-D-erythritol + ADP + H+ in the cytosol. Cdp-Me Kinase (EC 2.7.1.148), encoded by fhw:RN87_02135.
- CMP + 2-C-methyl-D-erythritol2-4-cyclodiphosphate => 2-phospho-4--cytidine5-diphospho-2-C-methyl-D-erythritol in the cytosol. 2-C-methyl-D-erythritol 2,4-cyclodiphosphate synthase (EC 4.6.1.12), encoded by fnu:FN1788.
- 2-C-methyl-D-erythritol4-phosphate + NADP <=> NADPH + H+ + 1-deoxy-D-xylulose5-phosphate in the cytosol. 1-Deoxy-D-xylulose-5-phosphate isomeroreductase (EC 1.1.1.267), encoded by fhw:RN87_10680.

Subsystem: Terpenoid backbone biosynthesis